EMBL GEMs Aequorivita capsosiphonis DSM 23843, a genome-scale metabolic model of Aequorivita capsosiphonis DSM 23843: subsystems with one or two reactions
The model file names no subsystems; reactions are grouped by the subsystem or pathway that their identifiers have in BiGG, VMH, KEGG or MetaCyc, so a group may be only a fragment of its pathway.

Ubiquinone and other terpenoid-quinone biosynthesis
- 2-Oxoglutarate + H+ + Isochorismate => 2-Succinyl-6-hydroxy-2,4-cyclohexadiene-1-carboxylate + CO2 + Pyruvate in the cytosol. 2 succinyl 6 hydroxy 2 4 cyclohexadiene 1 carboxylate synthase (EC 2.2.1.9, 2.5.1.64, 4.1.1.71), encoded by WP_026450114.1.

PHAs Metabolism
- (R)-3-Hydroxyoctanoyl-[acyl-carrier protein] + CoA <=> Acyl carrier protein + (R)-Hydroxyoctanoyl-CoA in the cytosol. 3 Hydroxyacyl ACPCoA Transacylase, no gene assigned.
- 3-Oxooctanoyl-CoA + H+ + NADPH <=> NADP+ + (R)-Hydroxyoctanoyl-CoA in the cytosol. 3R  3 Hydroxyacyl CoANADP oxidoreductase (EC 1.1.1.36), encoded by WP_026452359.1.

Benzoate degradation
- CoA + 3-Oxoadipyl-CoA => Acetyl-CoA + Succinyl-CoA in the cytosol. 3-oxoadipyl-CoA thiolase (EC 2.3.1.174), encoded by WP_026452490.1.

Aminosugars metabolism
- N-Acetyl-D-glucosamine 6-phosphate <=> N-Acetyl-D-glucosamine 1-phosphate in the cytosol. Phosphoacetylglucosamine mutase (EC 5.4.2.3), no gene assigned.

Fatty Acid Degradation
- Crotonoyl-CoA + H+ + NADH => Butanoyl-CoA + NAD+ in the cytosol. Acyl-CoA dehydrogenase (butanoyl-CoA) (EC 1.3.99.2), encoded by WP_026450289.1 or WP_026451535.1 or WP_034258877.1.
- H+ + Trans-Hex-2-enoyl-CoA + NADH => Hexanoyl-CoA (n-C6:0CoA) + NAD+ in the cytosol. Acyl-CoA dehydrogenase (hexanoyl-CoA) (EC 1.3.1.44), encoded by WP_026450289.1.

Nucleotides and nucleic acids
- ATP + Deoxycytidine => ADP + DCMP + H+ in the cytosol. Deoxycytidine kinase (EC 2.7.1.145, 2.7.1.213, 2.7.1.74), encoded by WP_026452475.1.
- ATP + Deoxyinosine => ADP + DIMP in the cytosol. Deoxyinosine kinase, encoded by WP_051285311.1.

Nucleotides
- DAMP + DATP <=> 2 DADP in the cytosol. Adenylate kinase (d form), encoded by WP_026450347.1.
- ATP + H+ + Sulfate => Adenosine 5'-phosphosulfate + Diphosphate in the cytosol. Sulfate adenylyltransferase (EC 2.7.7.4), encoded by WP_026452256.1 and WP_026452257.1.

IMP Biosynthesis
- 5-amino-1-(5-phospho-D-ribosyl)imidazole + CO2 <=> 5-amino-1-(5-phospho-D-ribosyl)imidazole-4-carboxylate + H+ in the cytosol. Phosphoribosylaminoimidazole carboxylase (EC 4.1.1.21), encoded by WP_026450323.1 and WP_026450325.1.

Amino Acid Metabolism
- L-Alanine + H2O + NAD+ => H+ + NADH + Ammonium + Pyruvate in the cytosol. L-alanine dehydrogenase (EC 1.4.1.1), encoded by WP_026452040.1.
- L-Glutamate 5-semialdehyde + H2O + NAD+ => L-Glutamate + 2 H+ + NADH in the cytosol. PUTA3 (EC 1.2.1.88), encoded by WP_026452038.1.

Glycerolipid metabolism
- D-Glyceraldehyde + H+ + NADPH => Glycerol + NADP+ in the cytosol. Alcohol dehydrogenase  glycerol  NADP (EC 1.1.1.72), encoded by WP_026450430.1.

Redox Metabolism
- Formaldehyde + H2O + NAD+ => Formate + 2 H+ + NADH in the cytosol. Aldehyde dehydrogenase  formaldehyde  NAD (EC 1.2.1.46), encoded by WP_026449979.1.

Methylglyoxal Metabolism
- Dihydroxyacetone phosphate => Methylglyoxal + Phosphate in the cytosol. Methylglyoxal synthase (EC 4.2.3.3), encoded by WP_026451520.1 (can also be spontaneous).
- H+ + Methylglyoxal + NADPH => Acetol + NADP+ in the cytosol. Aldose reductase (methylglyoxal) (EC 1.1.1.-), encoded by WP_026450430.1.

Phenylalanine, tyrosine and tryptophan biosynthesis
- Chorismate + Ammonium => Anthranilate + H+ + H2O + Pyruvate in the cytosol. Anthranilate synthase 2 (EC 4.1.3.27), encoded by WP_026450394.1 and WP_026450395.1.

cyanophycin metabolism
- 2 H2O + Cyanophycin (multi-Larginyl-poli [L--aspartic acid]) polimer (n+2) => L-Arginine + L-Aspartate + Cyanophycin (multi-Larginyl-poli [L--aspartic acid]) polimer (n) in the cytosol. Cyanophycinase, encoded by WP_026451130.1.
- L-Arginine + L-Aspartate + 2 ATP + Cyanophycin (multi-Larginyl-poli [L--aspartic acid]) polimer (n) => 2 ADP + 2 H+ + 2 Phosphate + Cyanophycin (multi-Larginyl-poli [L--aspartic acid]) polimer (n+2) in the cytosol. Cyanophycin sinthetase, encoded by WP_026451129.1.

Glycine, serine and threonine metabolism
- Hydrogen sulfide + L-Serine => L-Cysteine + H2O in the cytosol. L-cysteine (EC 4.2.1.22), encoded by WP_026452747.1.
- Glycine + H+ + Lipoylprotein => CO2 + S Aminomethyldihydrolipoylprotein in the cytosol. Glycine-cleavage complex (EC 1.4.4.2), no gene assigned.

Membrane bioenergetics
- 4 H+ [cytosol] + 0.5 O2 [cytosol] + Menaquinol 7 [cytosol] => H2O [cytosol] + 4 H+ [extracellular space] + Menaquinone 7 [cytosol]. Menauinol oxidase  72 protons, no gene assigned.
- H+ + NADH + Menaquinone 7 => NAD+ + Menaquinol 7 in the cytosol. NADH dehydrogenase  Menaquinone 7  no proton, encoded by WP_026449640.1 or WP_051285342.1.

Other Amino Acid Metabolism
- D-Alanine + H2O + O2 => Hydrogen peroxide + Ammonium + Pyruvate in the cytosol. D amino acid oxidase (EC 1.4.3.3), encoded by WP_026451373.1.
- L-Alanine + Reduced glutathione => Cys-Gly + 5 L Glutamyl L alanine in the cytosol. G glutamyltransferase (EC 2.3.2.2), encoded by WP_026452285.1.

Phenylacetyl-CoA pathway
- CoA + 2 H2O + 1,2-Dihydroxy-1,2-dihydrophenylacetyl-CoA => (3S)-3-Hydroxyadipyl-CoA + Acetyl-CoA + H+ + H2 in the cytosol. 1,2-Dihydroxy-1,2-dihydrophenylacetyl-CoA Hydratase/Isomerase/Ketothiolase complex, encoded by WP_026452486.1 and WP_026452490.1 and WP_026452494.1.

Tetrahydrobiopterin
- H+ + NADH + 6,7-Dihydrobiopterin => NAD+ + Tetrahydrobiopterin in the cytosol. 6,7-dihydropteridine reductase (EC 1.5.1.34), encoded by WP_026451500.1.

Polyprenyl Metabolism
- Farnesyl diphosphate + 7 Isopentenyl diphosphate => 7 Diphosphate + All trans Decaprenyl diphosphate in the cytosol. Decaprenyl synthase (EC 2.5.1.91), encoded by WP_026451418.1.
- Isopentenyl diphosphate + All trans Decaprenyl diphosphate => Diphosphate + Undecaprenyl diphosphate in the cytosol. Undecaprenyl-diphosphate synthase, encoded by WP_026451418.1.

Pyrimidine catabolism
- 5,6-dihydrouracil + NADP+ <=> H+ + NADPH + Uracil in the cytosol. Dihydrouracil dehydrogenase (NADP) (EC 1.3.1.2), encoded by WP_026451861.1.

Fatty acid activation
- ATP + CoA + Hexadecanoate (n-C16:0) => AMP + Palmitoyl-CoA (n-C16:0CoA) + Diphosphate in the cytosol. Fatty acid  CoA ligase  hexadecanoate (EC 6.2.1.3), encoded by WP_026452326.1.

Fatty Acid Metabolism
- Dodecanoate (n-C12:0) + 3 H+ + Malonyl-CoA + 2 NADPH => CO2 + CoA + H2O + 2 NADP+ + Tetradecanoate (n-C14:0) in the cytosol. Fatty acid synthase  n C140 (EC 2.3.1.85), no gene assigned.

Energy Metabolism
- 2 Fe3+ [extracellular space] + Ubiquinol [cytosol] => 2 Fe2+ [extracellular space] + 2 H+ [extracellular space] + Ubiquinone [cytosol]. Quinon:iron(III) oxidoreductase, no gene assigned.
- 2 H2 + NADP+ + Ferredoxin (oxidized form 4:2) <=> 3 H+ + NADPH + Ferredoxin (reduced form 4:2) in the cytosol. Ferredoxin NADPH linked hydrogenase, no gene assigned.

Carbohydrates and related molecules
- H2O + Formamide => Formate + Ammonium in the cytosol. FORAMD (EC 3.5.1.49), encoded by WP_034259773.1.
- 2-Methylcitrate <=> Methylisocitrate in the cytosol. Methyl cis aconitase, encoded by WP_034258948.1.

One carbon pool by folate
- 5,6,7,8-Tetrahydrofolate + S Aminomethyldihydrolipoylprotein => 5,10-Methylenetetrahydrofolate + Ammonium + Dihydrolipolprotein in the cytosol. Glycine cleavage complex (EC 2.1.2.10), encoded by WP_026450024.1 or (WP_026450024.1 and WP_026450812.1).

Membrane Metabolism
- 5 L Glutamyl L alanine => L-Alanine + 5-Oxoproline in the cytosol. GGLUCT2, no gene assigned.

Glyoxylate and dicarboxylate metabolism
- Glycine + H2O + O2 => Glyoxylate + Hydrogen peroxide + Ammonium in the cytosol. Glycine oxidase (EC 1.4.3.19, 1.4.3.3), encoded by WP_026451373.1.

Putative Transporters
- 3-hydroxycinnamic acid [extracellular space] + H+ [extracellular space] <=> 3-hydroxycinnamic acid [cytosol] + H+ [cytosol]. 3-hydroxycinnamic acid transport via proton symport, reversible, no gene assigned.

Butanoate metabolism
- CO2 + H2O <=> H+ + Bicarbonate in the cytosol. HCO3 equilibration reaction (EC 4.2.1.1), encoded by WP_026449975.1 or WP_026450407.1 (can also be spontaneous).

Terpenoid backbone biosynthesis
- Hydroxymethylglutaryl CoA => Acetoacetate + Acetyl-CoA in the cytosol. Hydroxymethylglutaryl-CoA lyase (EC 4.1.3.4), encoded by WP_026450749.1.

ICIT transport
- H+ [extracellular space] + Isocitrate [extracellular space] <=> H+ [cytosol] + Isocitrate [cytosol]. Isocitrate transport inout via proton symport, no gene assigned.

Fatty acid elongation
- Acetyl-CoA + 20 H+ + 7 Malonyl-CoA + 14 NADPH => 7 CO2 + 8 CoA + 6 H2O + Hexadecanoate (n-C16:0) + 14 NADP+ in the cytosol. B-ketoacyl synthetase (palmitate, n-C16:0) (EC 2.3.1.85), encoded by WP_026452076.1 and WP_026452128.1.

Respiratory chain
- D-Lactate + Menaquinone 6 => Pyruvate + Menaquinol 6 in the cytosol. LDH D1, encoded by WP_026449895.1.

Nicotinate and nicotinamide metabolism
- H+ + Nicotinate + 5-Phospho-alpha-D-ribose 1-diphosphate => Nicotinate D-ribonucleotide + Diphosphate in the cytosol. NAPRTase (EC 2.4.2.11), encoded by WP_026452292.1.

Other
- H+ + Ammonia <=> Ammonium in the cytosol. Ammomnium proton dissociation, spontaneous (no gene).

Biomass and maintenance functions
- ATP + H2O => ADP + H+ + Phosphate in the cytosol. Nucleoside-triphosphatase (ATP) (EC 3.6.4.9), encoded by WP_026450119.1 or WP_026450603.1 or WP_026452540.1.
- ATP + H2O => ADP + H+ + Phosphate in the cytosol. ATP maintenance requirement (EC 3.6.1.15, 3.6.1.3, 3.6.1.5), spontaneous (no gene).

Nitrite metabolism
- Nitrate + Reduced thioredoxin => H2O + Nitrite + Oxidized thioredoxin in the cytosol. NTRARz, encoded by WP_026451513.1.

Glutathione metabolism
- ATP + 2 H2O + 5-Oxoproline => ADP + L-Glutamate + H+ + Phosphate in the cytosol. 5-Oxoproline amidohydrolase (ATP-hydrolysing) (ir) (EC 3.5.2.9), no gene assigned.

Gluconeogenesis
- H+ + Pyruvate + Lipoamide => CO2 + S-Acetyldihydrolipoamide in the cytosol. Pyruvate dehydrogenase (lipoamide) (EC 1.2.4.1), encoded by WP_026452017.1.
- CoA + S-Acetyldihydrolipoamide <=> Acetyl-CoA + Dihydrolipoamide in the cytosol. Pyruvate dehydrogenase (dihydrolipoamide) reversible (EC 2.3.1.12), no gene assigned.

Homogentisate Pathway
- O2 + L-Phenylalanine + Tetrahydrobiopterin => H2O + L-Tyrosine + 6,7-Dihydrobiopterin in the cytosol. L-Phenylalanine,tetrahydrobiopterin:oxygen oxidoreductase (4-hydroxylating) Phenylalanine, tyrosine and tryptophan biosynthesis EC:1.14.16.1, encoded by WP_026452480.1.

Propanoate metabolism
- ATP + Bicarbonate + Propanoyl-CoA => ADP + H+ + (S)-Methylmalonyl-CoA + Phosphate in the cytosol. Propionyl-CoA carboxylase (EC 6.4.1.3), encoded by WP_026451597.1.

Respiration
- ATP + Diphosphate => ADP + Inorganic triphosphate in the cytosol. Polyphosphate kinase, encoded by WP_026450046.1 or WP_026450674.1 or WP_084426882.1.
- ATP + Phosphate => ADP + Diphosphate in the cytosol. Polyphosphate kinase, encoded by WP_026450046.1 or WP_026450674.1 or WP_084426882.1.

Vitamin B6 metabolism
- O2 + Pyridoxine => Hydrogen peroxide + Pyridoxal in the cytosol. Pyridoxine oxidase (EC 1.4.3.5), encoded by WP_026450048.1.

Pyridoxine Metabolism
- 2 Hydrogen peroxide + Pyridoxamine => 2 H2O + Ammonium + 0.5 O2 + Pyridoxal in the cytosol. Pyridoxal oxidase (EC 1.4.3.5), encoded by WP_026450048.1.

Alanine, aspartate and glutamate metabolism
- Pyruvate + L-Serine <=> L-Alanine + Hydroxypyruvate in the cytosol. Serine-pyruvate aminotransferase (EC 2.6.1.51), no gene assigned.

Phosphate and sulfur
- 4 H+ + 3 NADPH + Sulfite => 3 H2O + Hydrogen sulfide + 3 NADP+ in the cytosol. Sulfite reductase  NADPH2 (EC 1.8.1.2), encoded by WP_026452681.1.

Cofactor and Prosthetic Group Metabolism
- Hydrogen peroxide + Reduced thioredoxin => 2 H2O + Oxidized thioredoxin in the cytosol. Hydrogen peroxide reductase (thioredoxin) (EC 1.11.1.16), encoded by (WP_026450085.1 and WP_026450879.1) or (WP_026450085.1 and WP_026451277.1).

Tryptophan metabolism
- 2-Oxoglutarate + L-Tryptophan <=> L-Glutamate + Indolepyruvate in the cytosol. Tryptophan transaminase (EC 2.6.1.27), encoded by WP_026449595.1.